Fatty acid beta-oxidation in Aquibium carbonis

Class: Lipid metabolism. Proteins placed by automatic annotation (unreviewed entries).

Member: 3-hydroxyacyl-CoA dehydrogenase (EC 1.1.1.35). Genes: EJC49_08290 (A0A3S0ATR5), EJC49_17755 (A0A429YUL3), EJC49_01735 (A0A429Z394)
  a (3S)-3-hydroxyacyl-CoA + NAD(+) = a 3-oxoacyl-CoA + NADH + H(+) [RHEA:22432]
Other members. Genes: EJC49_11055 (A0A3S0G941)
